Ribosome 30S subunit in Parashewanella tropica MEBiC05444

Genome GCF_004358445.1 (Gammaproteobacteria); 21 of 21 orthologous groups present.

- RpsA, Ribosomal protein S1 (COG0539): E2H97_RS08325 (WP_133406712.1, 555 aa)
- RpsB, Ribosomal protein S2 (COG0052): E2H97_RS06290 (WP_133406347.1, 241 aa)
- RpsC, Ribosomal protein S3 (COG0092): E2H97_RS17800 (WP_133408365.1, 228 aa)
- RpsD, Ribosomal protein S4 or related protein (COG0522): E2H97_RS17710 (WP_121837960.1, 206 aa)
- RpsE, Ribosomal protein S5 (COG0098): E2H97_RS17745 (WP_121837966.1, 167 aa)
- RpsF, Ribosomal protein S6 (COG0360): E2H97_RS02345 (WP_121838737.1, 133 aa)
- RpsG, Ribosomal protein S7 (COG0049): E2H97_RS00535 (WP_121839258.1, 156 aa)
- RpsH, Ribosomal protein S8 (COG0096): E2H97_RS17760 (WP_121837969.1, 130 aa)
- RpsI, Ribosomal protein S9 (COG0103): E2H97_RS17475 (WP_121840074.1, 130 aa)
- RpsJ, Ribosomal protein S10 (COG0051): E2H97_RS17835 (WP_011070616.1, 103 aa)
- RpsK, Ribosomal protein S11 (COG0100): E2H97_RS17715 (WP_121837961.1, 130 aa)
- RpsL, Ribosomal protein S12 (COG0048): E2H97_RS00530 (WP_121839259.1, 124 aa)
- RpsM, Ribosomal protein S13 (COG0099): E2H97_RS17720 (WP_121837962.1, 118 aa)
- RpsN, Ribosomal protein S14 (COG0199): E2H97_RS17765 (WP_133408361.1, 101 aa)
- RpsO, Ribosomal protein S15P/S13E (COG0184): E2H97_RS14875 (WP_133407863.1, 89 aa)
- RpsP, Ribosomal protein S16 (COG0228): E2H97_RS05425 (WP_133406201.1, 83 aa)
- RpsQ, Ribosomal protein S17 (COG0186): E2H97_RS17785 (WP_133408363.1, 82 aa)
- RpsR, Ribosomal protein S18 (COG0238): E2H97_RS02355 (WP_025009344.1, 75 aa)
- RpsS, Ribosomal protein S19 (COG0185): E2H97_RS17810 (WP_025011962.1, 92 aa)
- RpsT, Ribosomal protein S20 (COG0268): E2H97_RS05550 (WP_121837256.1, 88 aa)
- RpsU, Ribosomal protein S21 (COG0828): E2H97_RS14175 (WP_011758943.1, 71 aa)
